Glycolysis in Dialister hominis

Class: Carbohydrate degradation. Proteins placed by automatic annotation (unreviewed entries).

Sub-pathway: D-glyceraldehyde 3-phosphate and glycerone phosphate from D-glucose
Step 2 of 4: glucose-6-phosphate isomerase (EC 5.3.1.9). Genes: pgi (Dia5BBH33_06350, A0A8D5A5N6)
  alpha-D-glucose 6-phosphate = beta-D-fructose 6-phosphate [RHEA:11816]
Step 3 of 4: 6-phosphofructokinase (EC 2.7.1.11). Genes: pfkA (Dia5BBH33_17130, A0A8D5A2N6)
  beta-D-fructose 6-phosphate + ATP = beta-D-fructose 1,6-bisphosphate + ADP + H(+) [RHEA:16109]

Sub-pathway: D-glyceraldehyde 3-phosphate from glycerone phosphate
Step 1 of 1: triose-phosphate isomerase (EC 5.3.1.1). Genes: tpiA (Dia5BBH33_11010, A0A8D5A5U9)
  D-glyceraldehyde 3-phosphate = dihydroxyacetone phosphate [RHEA:18585]

Sub-pathway: pyruvate from D-glyceraldehyde 3-phosphate
Step 2 of 5: phosphoglycerate kinase (EC 2.7.2.3). Genes: pgk (Dia5BBH33_11020, A0A8E3ZJP0)
  (2R)-3-phosphoglycerate + ATP = (2R)-3-phospho-glyceroyl phosphate + ADP [RHEA:14801]
Step 3 of 5: phosphoglycerate mutase (2,3-diphosphoglycerate-dependent) (EC 5.4.2.11); phosphoglycerate mutase (2,3-diphosphoglycerate-independent) (EC 5.4.2.12). Genes: gpmA (Dia5BBH33_11210, A0A8D4UUF3)
  (2R)-2-phosphoglycerate = (2R)-3-phosphoglycerate [RHEA:15901]
Step 4 of 5: phosphopyruvate hydratase (EC 4.2.1.11). Genes: eno (Dia5BBH33_11000, A0A8D5A660)
  (2R)-2-phosphoglycerate = phosphoenolpyruvate + H2O [RHEA:10164]
